EMBL GEMs Halioglobus japonicus NBRC 107739: Amino acids and related molecules
Organism: Halioglobus japonicus NBRC 107739
4 reactions and 2 genes.
The model file names no subsystems; reactions are grouped by the subsystem or pathway that their identifiers have in BiGG, VMH, KEGG or MetaCyc, so a group may be only a fragment of its pathway.

1. Dihydroxy acid dehydratase  2 3 dihydroxy 3 methylpentanoate (DHAD3)
   (R)-2,3-Dihydroxy-3-methylpentanoate → H2O + R 2 Oxo 3 methylpentanoate  (cytosol)

2. Isoleucine dehydrogenase (ILEDHr), EC 1.4.1.20, 1.4.1.9
   H2O + L-Isoleucine + NAD+ ⇌ H+ + NADH + Ammonium + R 2 Oxo 3 methylpentanoate  (cytosol)
   Genes: WP_084200822.1

3. O succinylhomoserine lyase  methanethiol (SHSL3), EC 4.2.99.9
   O-Succinyl-L-homoserine + Methanethiol → H+ + L-Methionine + Succinate  (cytosol)

4. Tryptophanase  L cysteine (TRPAS1), EC 4.4.1.1, 4.4.1.28, 4.4.1.8
   L-Cysteine + H2O → H+ + Hydrogen sulfide + Ammonium + Pyruvate  (cytosol)
   Genes: WP_084199349.1